EMBL GEMs Chryseobacterium gregarium DSM 19109: Reactions with no subsystem
Organism: Chryseobacterium gregarium DSM 19109
21 reactions and 12 genes.

1. Arsenate reductase (thioredoxin) (ASR2), EC 1.20.4.4
   Arsenate + Reduced thioredoxin → Arsenite + H2O + Oxidized thioredoxin  (cytosol)
   Genes: WP_027387433.1

2. Oxygen Independent coproporphyrinogen-III oxidase (CPPPGOAN2_1)
   2 S-Adenosyl-L-methionine + Coproporphyrinogen III + 2 NADPH + 2 Ferredoxin (oxidized form 4:2) → 2 CO2 + 2 5'-Deoxyadenosine + 2 H+ + 2 L-Methionine + 2 NADP+ + Protoporphyrinogen IX + 2 Ferredoxin (reduced form 4:2)  (cytosol)
   Genes: WP_081411652.1

3. Biomass reaction (Growth)
   0.000215957 10-Formyltetrahydrofolate + 0.497466 L-Alanine + 0.000215957 S-Adenosyl-L-methionine + 0.286451 L-Arginine + 0.233442 L-Asparagine + 0.233442 L-Aspartate + 52.4155 ATP + 0.00504062 Calcium + 0.00504062 Chloride + 0.000557809 CoA + 9.68419e-05 Co2+ + 0.129292 CTP + 0.000686609 Cu2+ + 0.0886878 L-Cysteine + 0.0253397 DATP + 0.0261638 DCTP + 0.0261638 DGTP + 0.0253397 DTTP + 0.000215957 FAD + 0.00650293 Fe2+ + 0.00756142 Fe3+ + 0.254849 L-Glutamine + 0.254849 L-Glutamate + 0.59329 Glycine + 0.208303 GTP + 47.0666 H2O + 0.0917461 L-Histidine + 0.281354 L-Isoleucine + 0.189029 Potassium + 0.436303 L-Leucine + 0.332324 L-Lysine + 0.148832 L-Methionine + 0.00840103 Magnesium + 0.000215957 5,10-Methylenetetrahydrofolate + 0.000669178 Mn2+ + 9.68419e-05 Menaquinol 8 + 0.00177318 NAD+ + 0.000432883 NADP+ + 0.179414 L-Phenylalanine + 0.214074 L-Proline + 0.000215957 Pyridoxal 5'-phosphate + 0.000215957 Riboflavin + 0.208977 L-Serine + 0.004201 Sulfate + 0.000215957 5,6,7,8-Tetrahydrofolate + 0.000215957 Thiamine diphosphate + 0.245675 L-Threonine + 0.0550478 L-Tryptophan + 0.133541 L-Tyrosine + 0.0968419 Undecaprenyl-diphospho-N-acetylmuramoyl-(N-acetylglucosamine)-L-ala-D-glu-meso-2,6-diaminopimeloyl-D-ala-D-ala + 0.139553 UTP + 0.409798 L-Valine + 0.000330231 Zinc → 52.2462 ADP + 52.2462 H+ + 52.242 Phosphate + 0.749462 Diphosphate  (cytosol)

4. Cystathionine b synthase (CYSTS_2)
   L-Homocysteine + L-Serine → H2O + L Cystathionine  (cytosol)

5. Cystathionine g lyase (CYSTGL_1)
   H2O + L Cystathionine → 2-Oxobutanoate + L-Cysteine + Ammonium  (cytosol)
   Genes: WP_027385787.1

6. 3 hydroxyacyl CoA dehydratase  3 hydroxydodecanoyl CoA (ECOAH5_2)
   (S)-3-Hydroxydodecanoyl-CoA ⇌ H2O + Trans Dodec 2 enoyl CoA  (cytosol)

7. Glutathione peroxidase (GTHPe_1)
   Oxidized glutathione + 2 H2O ⇌ 2 Reduced glutathione + Hydrogen peroxide  (extracellular space)
   Genes: WP_027385395.1

8. 3 hydroxyacyl CoA dehydrogenase  acetoacetyl CoA (HACD1_2)
   Acetoacetyl-CoA + H+ + NADH ⇌ NAD+ + S 3 Hydroxybutyryl CoA  (cytosol)
   Genes: WP_027385311.1 or WP_034762641.1

9. 3 hydroxyacyl CoA dehydratase  3 hydroxybutanoyl CoA (ECOAH1_2)
   S 3 Hydroxybutyryl CoA ⇌ Crotonoyl-CoA + H2O  (cytosol)

10. 3-ketoacyl-CoA thiolase (KAT2), EC 2.3.1.9
   3-Oxohexanoyl-CoA + CoA → Acetyl-CoA + Butanoyl-CoA  (cytosol)
   Genes: WP_027387667.1

11. Hydroxymethylglutaryl CoA synthase (ir) (HMGCOASi), EC 2.3.3.10
   Acetoacetyl-CoA + Acetyl-CoA + H2O → CoA + H+ + Hydroxymethylglutaryl CoA  (cytosol)
   Genes: WP_027385821.1

12. Hydroxymethylglutaryl CoA reductase (ir) (HMGCOARi), EC 1.1.1.34
   2 H+ + 2 NADPH + Hydroxymethylglutaryl CoA → CoA + 2 NADP+ + R Mevalonate  (cytosol)
   Genes: WP_027387926.1

13. 3-ketoacyl-CoA thiolase (KAT3), EC 2.3.1.9
   3-Oxooctanoyl-CoA + CoA → Acetyl-CoA + Hexanoyl-CoA (n-C6:0CoA)  (cytosol)
   Genes: WP_027387667.1

14. 3-ketoacyl-CoA thiolase (KAT4), EC 2.3.1.9
   3-Oxodecanoyl-CoA + CoA → Acetyl-CoA + Octanoyl-CoA (n-C8:0CoA)  (cytosol)
   Genes: WP_027387667.1

15. 3-ketoacyl-CoA thiolase (KAT5), EC 2.3.1.9
   3-Oxododecanoyl-CoA + CoA → Acetyl-CoA + Decanoyl-CoA (n-C10:0CoA)  (cytosol)
   Genes: WP_027387667.1

16. 3-ketoacyl-CoA thiolase (KAT6), EC 2.3.1.9
   3-Oxotetradecanoyl-CoA + CoA → Acetyl-CoA + Dodecanoyl-CoA (n-C12:0CoA)  (cytosol)
   Genes: WP_027387667.1

17. 3-ketoacyl-CoA thiolase (KAT7), EC 2.3.1.9
   3-Oxohexadecanoyl-CoA + CoA → Acetyl-CoA + Tetradecanoyl-CoA (n-C14:0CoA)  (cytosol)
   Genes: WP_027387667.1

18. Phosphoglycerate kinase (PGK_1)
   3-Phospho-D-glyceroyl phosphate + ADP ⇌ 3-Phospho-D-glycerate + ATP  (cytosol)
   Genes: WP_027387287.1

19. Phosphoglycerate mutase (PGM_1), EC 5.4.2.12
   3-Phospho-D-glycerate ⇌ D-Glycerate 2-phosphate  (cytosol)
   Genes: WP_027385267.1

20. Succinyldiaminopimelate transaminase (SDPTAi), EC 2.6.1.17
   L-Glutamate + N-Succinyl-2-L-amino-6-oxoheptanedioate → 2-Oxoglutarate + N-Succinyl-LL-2,6-diaminoheptanedioate  (cytosol)

21. Xylose isomerase (XYLI2i), EC 5.3.1.5
   D-Fructose → D-Glucose  (cytosol)
   Genes: WP_027388724.1